ursolate biosynthesis

Organism: Eucalyptus grandis
Source: EgrandisCyc enzyme list, placed on PMN pathways by enzyme name (computationally predicted pathway/genome database)

Identifier: PWY-7068
Pathway class: Triterpenoid Biosynthesis
Linked pathways: α-amyrin -> α-amyrin biosynthesis
Evidence in the reference record: computational

Summary (from the reference record of this pathway):
Ursolate is a pentacyclic triterpenoic acid that occurs naturally in many plants. As many other triterpenoids ursolate (ursolic acid) has been reported to exhibit a variety of pharmacological effects such as antibacterial and cytotoxic activity [PMID 18835348], preventing and treatment of various cancers [PMID 22427843] [PMID 22549898], anti-human immunodeficiency virus (HIV) activities [PMID 19520182] and is considered as potential anti-Alzheimer's disease therapeutic [PMID 22430119]. The cyclization of 2,3-oxidosqualene to form α-amyrin in this pathway is catalyzed by a oxidosqualene cyclase (α-amyrin synthase) (see epoxysqualene biosynthesis). A microsomal cytochrome P450-dependent oxidase (CYP716A12) catalyzes a series of oxidation reactions at C-28 of the α-amyrin backbone which results in the formation of ursolate through the intermediates uvaol and probably ursolic aldehyde. The multifunctional α-amyrin 28-oxidase (CYP716A12) was not only able to carry out the three sequential oxidation steps from α-amyrin towards ursolate but was also found to catalyze the three-step-oxidation of both lupeol to form betulinate (acting as lupeol 28-oxidase, see betulinate biosynthesis) and β-amyrin to biosynthesize oleanolate (acting as β-amyrin 28-oxidase, see oleanolate biosynthesis) [PMID 22039103]. Besides the multifunctional Medicago lupeol 28-oxidase another cytochrome P450-dependent oxidase (CYP716A15) has been identified in Vitis vinifera through coexpression analysis and shown to catalyze the same series of oxidations on C-28 of the α-amyrin core structure to form ursolate [PMID 22039103]. Such multifunctional cytochrome P450's functionalizing substrate backbones with a series of oxidative steps have also been reported in the formation of another triterpenoid, i.e. glycyrrhetinate (see glycyrrhetinate biosynthesis) where β-amyrin 11-oxidase (CYP88D6) and 11-oxo-β-amyrin 30-oxidase (CYP72A154) have been shown to carry out a sequential two (on C-11) and three-step substrate oxidation (on C-30), respectively [PMID 18779566] [PMID 22128119].

Reaction steps:
1. α-amyrin + NADPH + dioxygen + H+ => uvaol + NADP+ + H2O (EC 1.14.13; RXN-13500)
   enzyme: beta-amyrin 28-monooxygenase, encoded by Eucgr.K03446, Eucgr.A00523, Eucgr.D01161, Eucgr.D01027, Eucgr.E01400, Eucgr.F04112, Eucgr.F01453, Eucgr.B03596, Eucgr.B03595, Eucgr.B03598, Eucgr.E01367, Eucgr.E01401, Eucgr.E01368, Eucgr.E01403, Eucgr.E01406, Eucgr.J01761, Eucgr.J01759, Eucgr.C00059, Eucgr.C02161, Eucgr.C02162, Eucgr.H01951
2. uvaol + NADPH + dioxygen + H+ => ursolic aldehyde + NADP+ + 2 H2O (EC 1.14.19; RXN-13501)
   enzyme: beta-amyrin 28-monooxygenase, encoded by Eucgr.K03446, Eucgr.A00523, Eucgr.D01161, Eucgr.D01027, Eucgr.E01400, Eucgr.F04112, Eucgr.F01453, Eucgr.B03596, Eucgr.B03595, Eucgr.B03598, Eucgr.E01367, Eucgr.E01401, Eucgr.E01368, Eucgr.E01403, Eucgr.E01406, Eucgr.J01761, Eucgr.J01759, Eucgr.C00059, Eucgr.C02161, Eucgr.C02162, Eucgr.H01951
3. ursolic aldehyde + NADPH + dioxygen + H+ => ursolate + NADP+ + H2O (EC 1.14.13; RXN-13502)
   enzyme: beta-amyrin 28-monooxygenase, encoded by Eucgr.K03446, Eucgr.A00523, Eucgr.D01161, Eucgr.D01027, Eucgr.E01400, Eucgr.F04112, Eucgr.F01453, Eucgr.B03596, Eucgr.B03595, Eucgr.B03598, Eucgr.E01367, Eucgr.E01401, Eucgr.E01368, Eucgr.E01403, Eucgr.E01406, Eucgr.J01761, Eucgr.J01759, Eucgr.C00059, Eucgr.C02161, Eucgr.C02162, Eucgr.H01951

Genes (21): Eucgr.K03446, Eucgr.A00523, Eucgr.D01161, Eucgr.D01027, Eucgr.E01400, Eucgr.F04112, Eucgr.F01453, Eucgr.B03596, Eucgr.B03595, Eucgr.B03598, Eucgr.E01367, Eucgr.E01401, Eucgr.E01368, Eucgr.E01403, Eucgr.E01406, Eucgr.J01761, Eucgr.J01759, Eucgr.C00059, Eucgr.C02161, Eucgr.C02162, Eucgr.H01951
